A KEGG organism pathway
Organism: Streptomyces aurantiacus (Prokaryotes > Bacteria > Actinomycetota > Streptomyces)
Genes are placed on KEGG's reference pathway by orthology. The organism may not use every step.

[Reactions]
  Pretetramid => 6-Methylpretetramide. S-Adenosyl-L-methionine + Pretetramid <=> S-Adenosyl-L-homocysteine + 6-Methylpretetramide (R09189, EC 2.1.1.-). Catalysed by C-methyltransferase: GCM10017557_73840.
  6-Methylpretetramide => 4-Hydroxy-6-methylpretetramide. 6-Methylpretetramide + NADPH + Oxygen + H+ <=> 4-Hydroxy-6-methylpretetramide + NADP+ + H2O (R05463, EC 1.14.13.232). Catalysed by 6-methylpretetramide 4-monooxygenase: GCM10017557_73860.
  4-Hydroxy-6-methylpretetramide => 4-Keto-anhydrotetracycline. 4-Hydroxy-6-methylpretetramide + NADPH + Oxygen + H+ <=> 4-Keto-anhydrotetracycline + NADP+ + H2O (R05462, EC 1.14.13.233). Catalysed by 6-methylpretetramide 4-monooxygenase / 4-hydroxy-6-methylpretetramide 12a-monooxygenase: GCM10017557_73940.
  6-Methylpretetramide => 4-Keto-anhydrotetracycline. 6-Methylpretetramide + 2 NADPH + 2 H+ + 2 Oxygen <=> 4-Keto-anhydrotetracycline + 2 NADP+ + 2 H2O (R09190, EC 1.14.13.232, 1.14.13.233). Catalysed by 6-methylpretetramide 4-monooxygenase / 4-hydroxy-6-methylpretetramide 12a-monooxygenase: GCM10017557_73940.
  (S)-DNPA <=> 6-Deoxydihydrokalafungin (R06695). Catalysed by enoyl reductase: GCM10017557_51030, GCM10017557_51070.
  FMN => Reduced FMN. Reduced FMN + NAD+ <=> FMN + NADH + H+ (R05705, EC 1.5.1.-). Catalysed by flavin reductase ActVB: GCM10017557_73680.
  Nonaketamide monocyclic intermediate <=> Nonaketamide tricyclic intermediate (R09188). Catalysed by cyclase: GCM10017557_73870.
  7,9,12-Decaketide intermediate 3 <=> Deoxynogalonate (R09325). Catalysed by cyclase: GCM10017557_73870.
  7,9,12-Decaketide intermediate 6 <=> 12-Deoxyaklanonic acid (R09326). Catalysed by cyclase: GCM10017557_73870.
  7,12-Decaketide intermediate 1 <=> Decaketide tricyclic intermediate (R09350). Catalysed by cyclase: GCM10017557_73870.

[Compounds on the reference map, across all species]
FMN; Doxorubicin; Reduced FMN; Daunorubicin; Anhydrotetracycline; 5a,11a-Dehydrotetracycline; Tetracycline; Chlortetracycline; Oxytetracycline; 4-Keto-anhydrotetracycline; 4-Hydroxy-6-methylpretetramide; 6-Methylpretetramide; 4-Amino-anhydrotetracycline; Actinorhodin; Granaticin; Tetracenomycin C; Tetracenomycin F2; Tetracenomycin F1; Tetracenomycin D3; Tetracenomycin B3; Tetracenomycin E; Tetracenomycin A2; Tetracenomycin F1 methylester; Decarboxytetracenomycin F1; Tetracenomycin D3 methylester; Tetracenomycin D1; Tetracenomycin B1; Tetracenomycin B2; 8-Demethyltetracenomycin C; Tetracenomycin X; Elloramycin A; 4-Demethylpremithramycinone; Premithramycinone; Premithramycin A1; Premithramycin A2'; Premithramycin A3'; Premithramycin A3; Premithramycin B; Mithramycin; Dehydrorabelomycin; Kinobscurinone; Stealthin C; Prekinamycin; Kinamycin D; Jadomycin B; Tetrangomycin; Tetrangulol; 8-O-Methyltetrangulol; 19-Hydroxytetrangulol; 19-Hydroxy-8-O-methyltetrangulol; PD116740; Rabelomycin; Urdamycinone B; 100-1; Urdamycin B; 104-2; 100-2; 124-1; Urdamycinone F; Urdamycin F; Aquayamycin; Urdamycin A; Urdamycin G; Methyl nogalonate; Nogalonate; Auraviketone; Dihydro-NAME; Auramycinone; 12-Deoxyaklanonic acid; Aklanonate; Methyl aklanonate; Aklaviketone; Aklavinone; epsilon-Rhodomycinone; Rhodomycin D; 10-Carboxy-13-deoxycarminomycin; 13-Deoxycarminomycin; 13-Deoxydaunorubicin; 13-Dihydrodaunorubicin; 13-Dihydrocarminomycin; Carminomycin; (13S)-13-Dihydrodaunorubicin; (S)-DNPA; 6-Deoxydihydrokalafungin; Dihydrokalafungin; Medermycin; Fridamycin E; Nonaketamide monocyclic intermediate; Nonaketamide tricyclic intermediate; Pretetramid; 5a,11a-Dehydrooxytetracycline; 7,9,12-Octaketide intermediate 3; 7,9,12-Decaketide intermediate 3; 7,9,12-Decaketide intermediate 6; 7,12-Decaketide intermediate 1; 9,14-Decaketide intermediate 1; Octaketide bicyclic intermediate; (S)-Chiral alcohol; (R)-Chiral alcohol; (S)-Hemiketal; (R)-Hemiketal; DHKred-OH; Dihydrogranaticin; Dihydrokalafungin dihydroquinone form; Deoxynogalonate; Nogalaviketone; Nogalavinone; 1-OH-Nogalamycinone; Nogalamycin; Aclacinomycin T; Aclacinomycin S; Aclacinomycin N; Aclacinomycin A; Aclacinomycin Y; epsilon-Rhodomycin T; 15-Demethoxy-epsilon-rhodomycin; beta-Rhodomycin; UWM6; 2,3-Dehydro-UWM6; Jadomycin A; C1'-C9-Glycosylated UWM6; 11-Deoxylandomycinone; Landomycin H; Landomycin D; Landomycin E; Decaketide tricyclic intermediate; 3A-Deolivosylpremithramycin B; Mithramycin DK; 8-D-Olivosyl-landomycin; Landomycin A; Landomycin B; Landomycin J; (R)-DNPA; 15-Demethylaclacinomycin T; 8-Demethyl-8-alpha-L-rhamnosyltetracenomycin C; 8-Demethyl-8-(2-O-methyl-alpha-L-rhamnosyl)tetracenomycin C; 8-Demethyl-8-(2,3-di-O-methyl-alpha-L-rhamnosyl)tetracenomycin C; 8-Demethyl-8-(2,3,4-tri-O-methyl-alpha-L-rhamnosyl)tetracenomycin C

Name of this pathway: Biosynthesis of type II polyketide products - Streptomyces aurantiacus
KEGG pathway sgm01057
Class: Metabolism > Metabolism of terpenoids and polyketides

[Related pathways]
  Tetracycline biosynthesis; Biosynthesis of type II polyketide backbone
